# Carotenoid biosynthesis - Brevundimonas mediterranea
KEGG pathway bmed00906
Organism: Brevundimonas mediterranea (Prokaryotes > Bacteria > Alphaproteobacteria > Brevundimonas)
Derived from the reference map by orthology, which does not show that the pathway is active here.
Class: Metabolism > Metabolism of terpenoids and polyketides

Reactions
Geranylgeranyl diphosphate => Prephytoene diphosphate. 2 Geranylgeranyl diphosphate <=> Diphosphate + Prephytoene diphosphate (R02065, EC 2.5.1.32). Catalysed by 15-cis-phytoene synthase: GYM46_01775.
Prephytoene diphosphate => 15-cis-Phytoene. Prephytoene diphosphate <=> Diphosphate + 15-cis-Phytoene (R04218, EC 2.5.1.32). Catalysed by 15-cis-phytoene synthase: GYM46_01775.
Prephytoene diphosphate => 15-cis-Phytoene. Prephytoene diphosphate <=> all-trans-Phytoene + Diphosphate (R07270, EC 2.5.1.32). Catalysed by 15-cis-phytoene synthase: GYM46_01775.
